Organism: Brassica napus
Source: MapMan bin assignment (PLAZA 5.0)

Route (8):
A01p05100 A02p01670 A08p17770 A10p25130 C01p05580 C02p05880 C03p86820 C09p64030

Membrane juxtaposition-dependent route (16):
A07p14330, A07p38280, A01p00580, A03p05510, C06p46340, A08p23440, C03p78130, C01p00710, C07p21100, C03p06430, C08p21600, A02p01460, A07p30330, A08p28490, C06p35100, C02p05680

Decarboxylase (4):
C04p39670, C01p25880, C09p44540, A01p20580

MapMan bin: Lipid metabolism > glycerolipid biosynthesis > phosphatidylethanolamine > mitochondrial phosphatidylserine decarboxylation pathway
Identifier: 5.2.4.3
Parent bin: Lipid metabolism > glycerolipid biosynthesis > phosphatidylethanolamine
Child terms with annotated genes: Lipid metabolism > glycerolipid biosynthesis > phosphatidylethanolamine > mitochondrial phosphatidylserine decarboxylation pathway > phosphatidylserine-transfer-dependent route (8); Lipid metabolism > glycerolipid biosynthesis > phosphatidylethanolamine > mitochondrial phosphatidylserine decarboxylation pathway > membrane juxtaposition-dependent route (16); Lipid metabolism > glycerolipid biosynthesis > phosphatidylethanolamine > mitochondrial phosphatidylserine decarboxylation pathway > phosphatidylserine decarboxylase (4)
